Target: Cct8l1
Organism: Mus musculus (translated from human by orthology)
Evidence: text mining, prediction, high-throughput screens or automatic expansion of pathway diagrams; not curated as such by hand
Identifier: Q80YT3

Text-mined or predicted regulation:
1. Transcription factors without a cited paper, each regulates transcription of Cct8l1: Znf263 [PAZAR, DoRothEA confidence D]